Cytoskeleton organisation > actin and tubulin folding > CCT chaperonin folding complex > subunit theta (CCT8)
Zea mays, MapMan bin assignment (MapMan store resource 537)

Identifier: 20.3.1.8
Parent bin: Cytoskeleton organisation > actin and tubulin folding > CCT chaperonin folding complex

Genes assigned to this bin (2):
- LOC103654524 (T-complex protein 1 subunit theta-like)
- LOC100382493 (putative TCP-1/cpn60 chaperonin family protein)
